Organism: Solanum lycopersicum
Source: MapMan bin assignment (PLAZA 5.0)

Genes assigned to this bin (5):
- LOC101246991 (serine/arginine-rich splicing factor RS31)
- Solyc10g009330.3
- LOC101264097 (serine/arginine-rich splicing factor RS31)
- LOC101258786 (serine/arginine-rich splicing factor RS31)
- LOC101263057 (serine/arginine-rich splicing factor RS41)

MapMan bin: RNA processing > pre-mRNA splicing > spliceosome-associated non-snRNP factor activities > splicing factor (RS31/40/41)
Identifier: 16.2.6.3
Parent bin: RNA processing > pre-mRNA splicing > spliceosome-associated non-snRNP factor activities
